5-phospho-alpha-D-ribose 1-diphosphate biosynthesis in Pseudoxanthomonas spadix BD-a59

Class: Metabolic intermediate biosynthesis. Proteins placed by automatic annotation (unreviewed entries).

Sub-pathway: 5-phospho-alpha-D-ribose 1-diphosphate from D-ribose 5-phosphate (route I)
Step 1 of 1: ribose-phosphate diphosphokinase (EC 2.7.6.1). Genes: prs (DSC_12915, G7US19)
  D-ribose 5-phosphate + ATP = 5-phospho-alpha-D-ribose 1-diphosphate + AMP + H(+) [RHEA:15609]
